Organism: Saccharum spontaneum
Source: WildsugarcaneCyc enzyme list, placed on PMN pathways by enzyme name (computationally predicted pathway/genome database)

Steps:
1. UDP-α-D-galactose <=> UDP-α-D-glucose (EC 5.1.3.2)
   enzyme: UDP-glucose 4-epimerase, encoded by SSPON.01G0009790-4D, SSPON.01G0031750-1A, SSPON.02G0009750-1A, SSPON.01G0009790-2B, SSPON.02G0016510-1A, SSPON.01G0031750-2B, SSPON.02G0009750-2B, SSPON.02G0016510-2B, SSPON.01G0009790-3C, SSPON.03G0017210-3C, SSPON.06G0022140-1B, SSPON.02G0009750-3C, SSPON.06G0022140-2C, SSPON.02G0016510-3C, SSPON.06G0022140-1T, SSPON.06G0022140-3D, SSPON.01G0009790-1A, SSPON.02G0055460-1D, SSPON.02G0016510-4D
   follows step 4
2. β-D-galactopyranose => α-D-galactopyranose (EC 5.1.3.3)
   enzyme: aldose 1-epimerase, encoded by SSPON.01G0016300-3C, SSPON.01G0055550-1C, SSPON.04G0009830-4D, SSPON.01G0016300-4D, SSPON.01G0055550-2D, SSPON.04G0009830-1P, SSPON.05G0010010-1A, SSPON.05G0010020-1A, SSPON.05G0010030-1A, SSPON.01G0010950-2B, SSPON.04G0009830-2P, SSPON.04G0009830-3P, SSPON.04G0009830-4P, SSPON.05G0010010-2B, SSPON.05G0025440-1B, SSPON.05G0025440-1P, SSPON.01G0016300-2B, SSPON.05G0030440-1B, SSPON.04G0009830-3C, SSPON.05G0010010-3C, SSPON.05G0010020-2C, SSPON.05G0025440-2C, SSPON.05G0030440-2C, SSPON.04G0009830-5P, SSPON.05G0010010-1T, SSPON.05G0010010-4D, SSPON.05G0010020-3D, SSPON.05G0010030-2D, SSPON.05G0025440-3D, SSPON.05G0037950-1D, SSPON.05G0038030-1D, SSPON.05G0030440-3D, SSPON.04G0009830-1A, SSPON.01G0010950-1A, SSPON.04G0009830-2B, SSPON.01G0016300-1A
3. α-D-galactopyranose + ATP => H+ + α-D-galactose 1-phosphate + ADP (EC 2.7.1.6)
   enzyme: galactokinase, encoded by SSPON.01G0031750-1A, SSPON.01G0031750-3D, SSPON.01G0031750-2B
4. UDP-α-D-glucose + α-D-galactose 1-phosphate => UDP-α-D-galactose + α-D-glucopyranose 1-phosphate (EC 2.7.7.12)
   no enzyme is linked to this step in the database
   follows step 1
5. α-D-glucopyranose 1-phosphate <=> D-glucopyranose 6-phosphate (EC 5.4.2.2)
   enzyme: phosphoglucomutase, encoded by SSPON.01G0026860-1A, SSPON.01G0026860-2D, SSPON.03G0032420-1B, SSPON.02G0017380-1A, SSPON.02G0019370-1A, SSPON.02G0019390-1A, SSPON.02G0017380-2B, SSPON.03G0032420-2C, SSPON.03G0032420-3D, SSPON.02G0017380-3C, SSPON.02G0017380-4D, SSPON.02G0019370-4D

Genes (68): SSPON.01G0009790-4D, SSPON.01G0031750-1A, SSPON.02G0009750-1A, SSPON.01G0009790-2B, SSPON.02G0016510-1A, SSPON.01G0031750-2B, SSPON.02G0009750-2B, SSPON.02G0016510-2B, SSPON.01G0009790-3C, SSPON.03G0017210-3C, SSPON.06G0022140-1B, SSPON.02G0009750-3C, SSPON.06G0022140-2C, SSPON.02G0016510-3C, SSPON.06G0022140-1T, SSPON.06G0022140-3D, SSPON.01G0009790-1A, SSPON.02G0055460-1D, SSPON.02G0016510-4D, SSPON.01G0016300-3C, SSPON.01G0055550-1C, SSPON.04G0009830-4D, SSPON.01G0016300-4D, SSPON.01G0055550-2D, SSPON.04G0009830-1P, SSPON.05G0010010-1A, SSPON.05G0010020-1A, SSPON.05G0010030-1A, SSPON.01G0010950-2B, SSPON.04G0009830-2P, SSPON.04G0009830-3P, SSPON.04G0009830-4P, SSPON.05G0010010-2B, SSPON.05G0025440-1B, SSPON.05G0025440-1P, SSPON.01G0016300-2B, SSPON.05G0030440-1B, SSPON.04G0009830-3C, SSPON.05G0010010-3C, SSPON.05G0010020-2C, SSPON.05G0025440-2C, SSPON.05G0030440-2C, SSPON.04G0009830-5P, SSPON.05G0010010-1T, SSPON.05G0010010-4D, SSPON.05G0010020-3D, SSPON.05G0010030-2D, SSPON.05G0025440-3D, SSPON.05G0037950-1D, SSPON.05G0038030-1D, SSPON.05G0030440-3D, SSPON.04G0009830-1A, SSPON.01G0010950-1A, SSPON.04G0009830-2B, SSPON.01G0016300-1A, SSPON.01G0031750-3D, SSPON.01G0026860-1A, SSPON.01G0026860-2D, SSPON.03G0032420-1B, SSPON.02G0017380-1A, SSPON.02G0019370-1A, SSPON.02G0019390-1A, SSPON.02G0017380-2B, SSPON.03G0032420-2C, SSPON.03G0032420-3D, SSPON.02G0017380-3C, SSPON.02G0017380-4D, SSPON.02G0019370-4D

Pathway name: D-galactose degradation I (Leloir pathway)

Identifier: PWY-6317
Synonyms: Leloir pathway
Pathway class: Galactose Degradation
Linked pathways: β-D-galactopyranose -> lactose degradation III; α-D-glucopyranose 1-phosphate -> glucose and glucose-1-phosphate degradation; D-glucopyranose 6-phosphate -> glycolysis I (from glucose 6-phosphate)
Evidence in the reference record: experimental

Summary (from the reference record of this pathway):
Summary from MetaCyc: The enzymes of the Leloir pathway (here named galactose degradation I (Leloir pathway)) catalyze the conversion of D-galactose to the more metabolically versatile D-glucopyranose 6-phosphate. This pathway is required since galactose itself cannot be used for glycolysis directly. In most organisms five enzymes are required to catalyze this conversion: a galactose-1-epimerase, a galactokinase, a galactose-1-phosphate uridylyltransferase, a UDP-glucose 4-epimerase, and a β-phosphoglucomutase. Galactose-1-epimerase participates by producing the galactokinase substrate α-D-galactose from its β-anomer [PMID 8647345]. The only product of this pathway is β-D-glucose 6-phosphate. The other product, UDP-α-D-glucose, is consumed by galactose-1-phosphate uridylyltransferase, forming a cycle. The cycle requires an initial amount of UDP-α-D-glucose, which is produced by EC 2.7.7.9, UTP—glucose-1-phosphate uridylyltransferase. The only difference between this pathway and the one described in D-galactose degradation V (Leloir pathway) is at the end of the pathway. Here α-D-glucose 1-phosphate first mutarotates spontaneously to form β-D-glucose 1-phosphate, which is converted to β-D-glucose 6-phosphate by EC 5.4.2.6, β-phosphoglucomutase. In D-galactose degradation V (Leloir pathway) α-D-glucose 1-phosphate is converted directly to D-glucopyranose 6-phosphate by the action of EC 5.4.2.2, phosphoglucomutase (α-D-glucose-1,6-bisphosphate-dependent) or EC 5.4.2.5, phosphoglucomutase (glucose-cofactor).
